Oxidoreductases: acting on single donors with incorporation of molecular oxygen (oxygenases). The oxygen incorporated need not be derived from O2 (EC 1.13) in the metabolic network seed_Seed176299_3 of Agrobacterium fabrum (strain C58 / ATCC 33970) (Agrobacterium tumefaciens (strain C58))

- Phenylpyruvate:oxygen oxidoreductase (hydroxylating,decarboxylating) (rxn00999): 3-phenylpyruvate + O2 => CO2 + (2-hydroxyphenyl)acetate [cytoplasm]. Genes: peg.4350. EC 1.13.11.27
- Protocatechuate:oxygen 3,4-oxidoreductase (decyclizing) (rxn01192): 3,4-dihydroxybenzoate + O2 => 3-carboxy-cis,cis-muconate + 2 H(+) [cytoplasm]. Genes: peg.4360 and peg.4361. EC 1.13.11.3
- L-tryptophan:oxygen 2-oxidoreductase (decarboxylating) (rxn00479): L-tryptophan + O2 => CO2 + indole-3-acetamide + H2O [cytoplasm]. Genes: peg.5216. EC 1.13.12.3
